Thiamine metabolism - Herbaspirillum huttiense
KEGG pathway hhf00730
Organism: Herbaspirillum huttiense (Prokaryotes > Bacteria > Betaproteobacteria > Herbaspirillum)
The steps and any description are KEGG's general ones. This genome's genes are matched to them by orthology.
Only part of this genome's gene assignments is listed here.
Class: Metabolism > Metabolism of cofactors and vitamins

## Thiamine biosynthesis, prokaryotes, AIR (+ DXP/tyrosine) => TMP/TPP (module M00127, partly present)
Step 1: Sulfur-carrier protein => Adenylyl-[sulfur-carrier protein]. Reaction R07459.
Step 2: Adenylyl-[sulfur-carrier protein] => Thiocarboxy-[sulfur-carrier protein]. Reaction R07461.
Step 3: New starting compound: L-Tyrosine => Iminoglycine. Reaction R10246.
Step 4: 1-Deoxy-D-xylulose 5-phosphate + Iminoglycine + Thiocarboxy-[sulfur-carrier protein] => 2-[(2R,5Z)-2-Carboxy-4-methylthiazol-5(2H)-ylidene]ethyl phosphate. 1-Deoxy-D-xylulose 5-phosphate + Iminoglycine + Thiocarboxy-[sulfur-carrier protein] <=> 2-[(2R,5Z)-2-Carboxy-4-methylthiazol-5(2H)-ylidene]ethyl phosphate + Sulfur-carrier protein + 2 H2O (R10247, EC 2.8.1.10). Catalysed by thiazole synthase: E2K99_02430.
Step 5: 2-[(2R,5Z)-2-Carboxy-4-methylthiazol-5(2H)-ylidene]ethyl phosphate => 2-(2-Carboxy-4-methylthiazol-5-yl)ethyl phosphate. Reaction R09977.
Step 6: New starting compound: Aminoimidazole ribotide => 4-Amino-2-methyl-5-(phosphooxymethyl)pyrimidine. Aminoimidazole ribotide + S-Adenosyl-L-methionine <=> 4-Amino-2-methyl-5-(phosphooxymethyl)pyrimidine + 5'-Deoxyadenosine + L-Methionine + Formate + CO (R03472, EC 4.1.99.17). Catalysed by phosphomethylpyrimidine synthase: thiC (E2K99_02420).
Step 7: 4-Amino-2-methyl-5-(phosphooxymethyl)pyrimidine => 4-Amino-5-hydroxymethyl-2-methylpyrimidine diphosphate. ATP + 4-Amino-2-methyl-5-(phosphooxymethyl)pyrimidine <=> ADP + 4-Amino-5-hydroxymethyl-2-methylpyrimidine diphosphate (R04509, EC 2.7.4.7). Catalysed by hydroxymethylpyrimidine/phosphomethylpyrimidine kinase: E2K99_02435, E2K99_19650.
Step 8: 4-Amino-5-hydroxymethyl-2-methylpyrimidine diphosphate + 2-(2-Carboxy-4-methylthiazol-5-yl)ethyl phosphate => Thiamin monophosphate. 4-Amino-5-hydroxymethyl-2-methylpyrimidine diphosphate + 2-(2-Carboxy-4-methylthiazol-5-yl)ethyl phosphate <=> Thiamin monophosphate + Diphosphate + CO2 (R10712, EC 2.5.1.3). Catalysed by thiamine-phosphate pyrophosphorylase: E2K99_02440.
Step 9: Thiamin monophosphate => Thiamin diphosphate. ATP + Thiamin monophosphate <=> ADP + Thiamin diphosphate (R00617, EC 2.7.4.16). Catalysed by thiamine-monophosphate kinase: thiL (E2K99_17440).

## Thiamine salvage pathway, HMP/HET => TMP (module M00899, partly present)
Step 1: 5-(2-Hydroxyethyl)-4-methylthiazole => 4-Methyl-5-(2-phosphooxyethyl)thiazole. Reaction R04448.
Step 2: New starting compound: 4-Amino-5-hydroxymethyl-2-methylpyrimidine => 4-Amino-2-methyl-5-(phosphooxymethyl)pyrimidine. ATP + 4-Amino-5-hydroxymethyl-2-methylpyrimidine <=> ADP + 4-Amino-2-methyl-5-(phosphooxymethyl)pyrimidine (R03471, EC 2.7.1.49). Catalysed by hydroxymethylpyrimidine/phosphomethylpyrimidine kinase: E2K99_02435, E2K99_19650.
Step 3: 4-Amino-2-methyl-5-(phosphooxymethyl)pyrimidine => 4-Amino-5-hydroxymethyl-2-methylpyrimidine diphosphate. Reaction R04509 (E2K99_02435, E2K99_19650), as in step 7 of module M00127.
Step 4: 4-Amino-5-hydroxymethyl-2-methylpyrimidine diphosphate + 4-Methyl-5-(2-phosphooxyethyl)thiazole => Thiamin monophosphate. 4-Amino-5-hydroxymethyl-2-methylpyrimidine diphosphate + 4-Methyl-5-(2-phosphooxyethyl)thiazole <=> Diphosphate + Thiamin monophosphate (R03223, EC 2.5.1.3). Catalysed by thiamine-phosphate pyrophosphorylase: E2K99_02440.

## Further reactions
  Thiamin monophosphate => Thiamine. Thiamin monophosphate + H2O <=> Thiamine + Orthophosphate (R02135, EC 3.1.3.100). Catalysed by ribosome biogenesis GTPase / thiamine phosphate phosphatase: rsgA (E2K99_07210).
  Thiamin diphosphate => Thiamin monophosphate. Thiamin diphosphate + H2O <=> Thiamin monophosphate + Orthophosphate (R00615, EC 3.6.1.-). Catalysed by ribosome biogenesis GTPase / thiamine phosphate phosphatase: rsgA.
  Thiamin diphosphate => Thiamin triphosphate. Thiamin diphosphate + ADP <=> Thiamin triphosphate + AMP (R11319, EC 2.7.4.3). Catalysed by adenylate kinase: E2K99_05660.
  D-Glyceraldehyde 3-phosphate + Pyruvate => 1-Deoxy-D-xylulose 5-phosphate. Pyruvate + D-Glyceraldehyde 3-phosphate <=> 1-Deoxy-D-xylulose 5-phosphate + CO2 (R05636, EC 2.2.1.7). Catalysed by 1-deoxy-D-xylulose-5-phosphate synthase: E2K99_19590.
  [Enzyme]-cysteine + L-Cysteine => [Enzyme]-S-sulfanylcysteine. [Enzyme]-cysteine + L-Cysteine <=> [Enzyme]-S-sulfanylcysteine + L-Alanine (R07460, EC 2.8.1.7). Catalysed by cysteine desulfurase: E2K99_07925, E2K99_16165.
